# Zpz_sc01527.1.g00150.1.sm.mk targets

Organism: Zoysia pacifica
Source: PlantRegMap
Method: promoter motif matches that lie in conserved elements or pass the FunTFBS conservation filter

Targets with a functional binding site (FunTFBS) (70):
Zpz_sc00003.1.g01790.1.sm.mk, Zpz_sc00007.1.g00320.1.sm.mk, Zpz_sc00014.1.g00050.1.sm.mk, Zpz_sc00033.1.g00310.1.am.mk, Zpz_sc00039.1.g00440.1.am.mk, Zpz_sc00070.1.g00220.1.sm.mk, Zpz_sc00086.1.g00480.1.sm.mkhc, Zpz_sc00104.1.g00010.1.am.mk, Zpz_sc00114.1.g00150.1.am.mk, Zpz_sc00182.1.g00180.1.sm.mk, Zpz_sc00222.1.g00010.1.sm.mk, Zpz_sc00288.1.g00120.1.am.mk, Zpz_sc00288.1.g00340.1.am.mk, Zpz_sc00306.1.g00370.1.am.mkhc, Zpz_sc00366.1.g00180.1.am.mkhc, Zpz_sc00380.1.g00130.1.am.mk, Zpz_sc00408.1.g00120.1.am.mk, Zpz_sc00414.1.g00430.1.am.mk, Zpz_sc00416.1.g00090.1.sm.mk, Zpz_sc00524.1.g00230.1.am.mk, Zpz_sc00539.1.g00190.1.am.mk, Zpz_sc00600.1.g00010.1.am.mk, Zpz_sc00615.1.g00060.1.sm.mk, Zpz_sc00671.1.g00050.1.am.mk, Zpz_sc00672.1.g00070.1.sm.mk,
Zpz_sc00684.1.g00050.1.am.mk, Zpz_sc00762.1.g00010.1.sm.mkhc, Zpz_sc00794.1.g00160.1.sm.mk, Zpz_sc00851.1.g00180.1.sm.mkhc, Zpz_sc00875.1.g00200.1.am.mk, Zpz_sc00875.1.g00220.1.am.mk, Zpz_sc00906.1.g00170.1.sm.mk, Zpz_sc00906.1.g00180.1.sm.mkhc, Zpz_sc00929.1.g00100.1.sm.mk, Zpz_sc00984.1.g00060.1.am.mk, Zpz_sc01090.1.g00040.1.sm.mk, Zpz_sc01115.1.g00090.1.sm.mkhc, Zpz_sc01200.1.g00100.1.sm.mkhc, Zpz_sc01240.1.g00010.1.am.mk, Zpz_sc01328.1.g00090.1.am.mk, Zpz_sc01393.1.g00090.1.am.mk, Zpz_sc01417.1.g00220.1.sm.mk, Zpz_sc01417.1.g00230.1.am.mk, Zpz_sc01463.1.g00010.1.am.mk, Zpz_sc01517.1.g00100.1.am.mk, Zpz_sc01864.1.g00010.1.am.mk, Zpz_sc02003.1.g00170.1.am.mk, Zpz_sc02171.1.g00040.1.am.mk, Zpz_sc02282.1.g00030.1.sm.mk, Zpz_sc02336.1.g00030.1.sm.mk,
Zpz_sc02370.1.g00140.1.am.mk, Zpz_sc02379.1.g00040.1.am.mk, Zpz_sc02514.1.g00020.1.am.mk, Zpz_sc02628.1.g00030.1.sm.mk, Zpz_sc02754.1.g00050.1.am.mk, Zpz_sc02785.1.g00090.1.am.mk, Zpz_sc02873.1.g00010.1.am.mk, Zpz_sc02958.1.g00060.1.am.mkhc, Zpz_sc03009.1.g00030.1.sm.mk, Zpz_sc03013.1.g00010.1.sm.mk, Zpz_sc03072.1.g00050.1.sm.mk, Zpz_sc03214.1.g00040.1.am.mk, Zpz_sc03281.1.g00050.1.sm.mk, Zpz_sc03505.1.g00050.1.sm.mkhc, Zpz_sc03526.1.g00040.1.am.mk, Zpz_sc03768.1.g00010.1.sm.mk, Zpz_sc04055.1.g00010.1.am.mk, Zpz_sc04379.1.g00010.1.am.mk, Zpz_sc04792.1.g00010.1.am.mk, Zpz_sc04981.1.g00010.1.am.mk

Targets with a motif in a conserved element (176):
Zpz_sc00013.1.g00850.1.sm.mk Zpz_sc00016.1.g00320.1.am.mk Zpz_sc00016.1.g00330.1.es.mkhc Zpz_sc00024.1.g00410.1.am.mk Zpz_sc00033.1.g00720.1.am.mk Zpz_sc00033.1.g00730.1.sm.mk Zpz_sc00035.1.g00560.1.am.mk Zpz_sc00039.1.g00250.1.am.mk Zpz_sc00039.1.g00520.1.am.mkhc Zpz_sc00046.1.g00540.1.am.mk Zpz_sc00052.1.g00190.1.sm.mkhc Zpz_sc00056.1.g00320.1.es.mkhc Zpz_sc00094.1.g00200.1.am.mk Zpz_sc00097.1.g00250.1.am.mk Zpz_sc00104.1.g00120.1.am.mk Zpz_sc00105.1.g00340.1.am.mk Zpz_sc00109.1.g00160.1.sm.mk Zpz_sc00109.1.g00320.1.sm.mk Zpz_sc00113.1.g00390.1.am.mk Zpz_sc00117.1.g00120.1.am.mkhc Zpz_sc00130.1.g00590.1.am.mk Zpz_sc00136.1.g00030.1.am.mkhc Zpz_sc00138.1.g00100.1.sm.mkhc Zpz_sc00142.1.g00270.1.am.mk Zpz_sc00149.1.g00470.1.am.mk
Zpz_sc00156.1.g00050.1.am.mk Zpz_sc00164.1.g00300.1.am.mk Zpz_sc00179.1.g00240.1.am.mk Zpz_sc00194.1.g00390.1.sm.mk Zpz_sc00195.1.g00010.1.sm.mk Zpz_sc00201.1.g00120.1.sm.mk Zpz_sc00208.1.g00440.1.am.mk Zpz_sc00221.1.g00030.1.sm.mk Zpz_sc00227.1.g00140.1.am.mk Zpz_sc00232.1.g00280.1.sm.mk Zpz_sc00266.1.g00010.1.am.mk Zpz_sc00273.1.g00200.1.am.mk Zpz_sc00302.1.g00040.1.am.mk Zpz_sc00306.1.g00360.1.am.mk Zpz_sc00342.1.g00120.1.sm.mkhc Zpz_sc00343.1.g00020.1.am.mk Zpz_sc00368.1.g00380.1.sm.mkhc Zpz_sc00370.1.g00040.1.am.mk Zpz_sc00381.1.g00340.1.am.mk Zpz_sc00382.1.g00320.1.sm.mkhc Zpz_sc00395.1.g00390.1.sm.mkhc Zpz_sc00406.1.g00460.1.am.mk Zpz_sc00412.1.g00200.1.sm.mkhc Zpz_sc00421.1.g00190.1.sm.mk Zpz_sc00459.1.g00280.1.am.mkhc
Zpz_sc00471.1.g00190.1.am.mk Zpz_sc00494.1.g00030.1.sm.mk Zpz_sc00527.1.g00040.1.sm.mkhc Zpz_sc00530.1.g00220.1.am.mk Zpz_sc00549.1.g00090.1.sm.mkhc Zpz_sc00581.1.g00120.1.sm.mkhc Zpz_sc00588.1.g00280.1.sm.mk Zpz_sc00606.1.g00270.1.sm.mk Zpz_sc00628.1.g00370.1.sm.mkhc Zpz_sc00628.1.g00430.1.sm.mk Zpz_sc00670.1.g00060.1.sm.mkhc Zpz_sc00717.1.g00100.1.sm.mk Zpz_sc00725.1.g00110.1.am.mk Zpz_sc00738.1.g00180.1.am.mk Zpz_sc00744.1.g00010.1.am.mk Zpz_sc00751.1.g00100.1.am.mk Zpz_sc00772.1.g00140.1.am.mkhc Zpz_sc00798.1.g00190.1.sm.mk Zpz_sc00844.1.g00120.1.am.mk Zpz_sc00866.1.g00090.1.am.mkhc Zpz_sc00928.1.g00130.1.sm.mk Zpz_sc00930.1.g00060.1.sm.mk Zpz_sc00946.1.g00040.1.am.mk Zpz_sc00956.1.g00100.1.sm.mkhc Zpz_sc00979.1.g00200.1.am.mk
Zpz_sc00986.1.g00020.1.am.mk Zpz_sc01001.1.g00010.1.sm.mk Zpz_sc01003.1.g00010.1.sm.mk Zpz_sc01012.1.g00100.1.am.mk Zpz_sc01012.1.g00160.1.am.mk Zpz_sc01017.1.g00080.1.am.mk Zpz_sc01027.1.g00240.1.am.mk Zpz_sc01029.1.g00020.1.sm.mkhc Zpz_sc01034.1.g00020.1.am.mkhc Zpz_sc01036.1.g00110.1.am.mk Zpz_sc01051.1.g00190.1.sm.mk Zpz_sc01064.1.g00190.1.am.mk Zpz_sc01078.1.g00010.1.sm.mk Zpz_sc01140.1.g00150.1.am.mk Zpz_sc01183.1.g00040.1.am.mk Zpz_sc01192.1.g00140.1.sm.mkhc Zpz_sc01229.1.g00090.1.am.mk Zpz_sc01289.1.g00030.1.am.mk Zpz_sc01296.1.g00040.1.sm.mkhc Zpz_sc01304.1.g00070.1.sm.mkhc Zpz_sc01308.1.g00120.1.sm.mk Zpz_sc01348.1.g00010.1.am.mk Zpz_sc01368.1.g00010.1.am.mk Zpz_sc01394.1.g00130.1.sm.mkhc Zpz_sc01401.1.g00170.1.sm.mk
Zpz_sc01445.1.g00070.1.am.mkhc Zpz_sc01454.1.g00100.1.am.mkhc Zpz_sc01464.1.g00050.1.am.mk Zpz_sc01529.1.g00080.1.am.mkhc Zpz_sc01595.1.g00040.1.am.mk Zpz_sc01608.1.g00180.1.am.mkhc Zpz_sc01610.1.g00210.1.am.mk Zpz_sc01611.1.g00020.1.am.mk Zpz_sc01611.1.g00090.1.am.mk Zpz_sc01658.1.g00090.1.am.mkhc Zpz_sc01662.1.g00080.1.am.mkhc Zpz_sc01677.1.g00150.1.am.mk Zpz_sc01689.1.g00150.1.sm.mkhc Zpz_sc01708.1.g00080.1.am.mk Zpz_sc01713.1.g00020.1.am.mkhc Zpz_sc01803.1.g00060.1.sm.mkhc Zpz_sc01868.1.g00010.1.am.mk Zpz_sc01885.1.g00120.1.am.mk Zpz_sc01925.1.g00130.1.sm.mk Zpz_sc01945.1.g00100.1.am.mk Zpz_sc01988.1.g00060.1.sm.mk Zpz_sc02038.1.g00040.1.am.mk Zpz_sc02130.1.g00120.1.sm.mk Zpz_sc02140.1.g00040.1.sm.mk Zpz_sc02146.1.g00060.1.am.mk
Zpz_sc02155.1.g00100.1.am.mk Zpz_sc02217.1.g00030.1.am.mk Zpz_sc02218.1.g00050.1.am.mk Zpz_sc02272.1.g00050.1.am.mkhc Zpz_sc02300.1.g00020.1.am.mk Zpz_sc02456.1.g00070.1.am.mk Zpz_sc02491.1.g00050.1.sm.mk Zpz_sc02503.1.g00010.1.am.mk Zpz_sc02503.1.g00030.1.sm.mkhc Zpz_sc02536.1.g00010.1.am.mk Zpz_sc02537.1.g00030.1.sm.mkhc Zpz_sc02604.1.g00020.1.es.mkhc Zpz_sc02648.1.g00030.1.am.mkhc Zpz_sc02684.1.g00030.1.am.mk Zpz_sc02716.1.g00060.1.sm.mk Zpz_sc02731.1.g00040.1.am.mk Zpz_sc02767.1.g00030.1.sm.mkhc Zpz_sc02833.1.g00070.1.sm.mkhc Zpz_sc02842.1.g00030.1.am.mkhc Zpz_sc02872.1.g00010.1.sm.mkhc Zpz_sc02964.1.g00010.1.sm.mkhc Zpz_sc03010.1.g00010.1.am.mk Zpz_sc03063.1.g00010.1.am.mk Zpz_sc03085.1.g00060.1.sm.mk Zpz_sc03088.1.g00030.1.am.mk
Zpz_sc03134.1.g00060.1.sm.mk Zpz_sc03303.1.g00040.1.am.mk Zpz_sc03328.1.g00050.1.sm.mk Zpz_sc03333.1.g00030.1.am.mk Zpz_sc03361.1.g00040.1.am.mk Zpz_sc03505.1.g00080.1.am.mk Zpz_sc03560.1.g00040.1.sm.mk Zpz_sc03711.1.g00020.1.sm.mk Zpz_sc03782.1.g00010.1.am.mk Zpz_sc03937.1.g00010.1.am.mk Zpz_sc03937.1.g00020.1.am.mkhc Zpz_sc03958.1.g00030.1.am.mk Zpz_sc04046.1.g00060.1.am.mk Zpz_sc04071.1.g00020.1.am.mk Zpz_sc04109.1.g00060.1.am.mk Zpz_sc04214.1.g00020.1.sm.mk Zpz_sc04337.1.g00010.1.am.mk Zpz_sc04368.1.g00010.1.am.mk Zpz_sc04374.1.g00010.1.am.mk Zpz_sc04450.1.g00030.1.sm.mk Zpz_sc04549.1.g00010.1.sm.mk Zpz_sc04560.1.g00030.1.sm.mkhc Zpz_sc04720.1.g00010.1.am.mk Zpz_sc04836.1.g00020.1.sm.mk Zpz_sc05131.1.g00010.1.sm.mk
Zpz_sc05187.1.g00010.1.am.mk
